Organism: Lentzea albida. Proteins placed by automatic annotation (unreviewed entries).

Other members. Genes: pafA (SAMN04488000_102546, A0A1H9F5X7), prcA (SAMN04488000_102557, A0A1H9F6N9), prcB (SAMN04488000_102558, A0A1H9F6Z8), pup (SAMN04488000_102559, A0A1H9F708)

Pathway: proteasomal Pup-dependent pathway (protein degradation) in Lentzea albida.
